Organism: Gilliamella apicola. Proteins placed by automatic annotation (unreviewed entries).

Sub-pathway: L-homoserine from L-aspartate
Step 1 of 3: aspartate kinase (EC 2.7.2.4). Genes: DKK70_03870 (A0A2V4ECL2)
  L-aspartate + ATP = 4-phospho-L-aspartate + ADP [RHEA:23776]
Step 1 of 3: aspartate kinase (EC 2.7.2.4); homoserine dehydrogenase (EC 1.1.1.3). Genes: DKK70_03010 (A0A2V4EAS3)
  L-aspartate + ATP = 4-phospho-L-aspartate + ADP [RHEA:23776]
  L-homoserine + NAD(+) = L-aspartate 4-semialdehyde + NADH + H(+) [RHEA:15757]
  L-homoserine + NADP(+) = L-aspartate 4-semialdehyde + NADPH + H(+) [RHEA:15761]
Step 2 of 3: aspartate-semialdehyde dehydrogenase (EC 1.2.1.11). Genes: asd (DKK70_15360, A0A2V4DSR0)
  L-aspartate 4-semialdehyde + phosphate + NADP(+) = 4-phospho-L-aspartate + NADPH + H(+) [RHEA:24284]

Sub-pathway: L-methionine from L-homocysteine (MetE route)
Step 1 of 1: 5-methyltetrahydropteroyltriglutamate--homocysteine S-methyltransferase (EC 2.1.1.14). Genes: metE (DKK70_15210, A0A2V4E031)
  5-methyltetrahydropteroyltri-L-glutamate + L-homocysteine = tetrahydropteroyltri-L-glutamate + L-methionine [RHEA:21196]

Sub-pathway: O-succinyl-L-homoserine from L-homoserine
Step 1 of 1: homoserine O-succinyltransferase (EC 2.3.1.46). Genes: metAS (DKK70_14105, A0A2V4DVS5)
  L-homoserine + succinyl-CoA = O-succinyl-L-homoserine + CoA [RHEA:22008]

Pathway: L-methionine biosynthesis via de novo pathway (amino-acid biosynthesis) in Gilliamella apicola.
